guanosine deoxyribonucleotides de novo biosynthesis II in Globisporangium ultimum
Subsystem of 16bestgem Pythium ultimum, a genome-scale metabolic model of Globisporangium ultimum. It holds 3 reactions and 13 genes.

- GDP + a reduced thioredoxin → dGDP + an oxidized thioredoxin + H2O in the cytosol. GDPREDUCT-RXN, encoded by (PYU1_T004828) or (PYU1_T012864) or (PYU1_T000753) or (PYU1_T006689).
- ATP + dGDP → ADP + dGTP in the cytosol. nucleoside diphosphate kinase, encoded by (PYU1_T004828) or (PYU1_T000058) or (PYU1_T001644) or (PYU1_T007013) or (PYU1_T010956) or (PYU1_T009159) or (PYU1_T013203) or (PYU1_T000649) or (PYU1_T013123) or (PYU1_T014407).
- GDP + a reduced NrdH glutaredoxin-like protein → dGDP + an oxidized NrdH glutaredoxin-like protein + H2O in the cytosol. RXN0-748, encoded by (PYU1_T004828) or (PYU1_T000753).